# Acarbose and validamycin biosynthesis - Solibacillus sp. R5-41
KEGG pathway sob00525
Organism: Solibacillus sp. R5-41 (Prokaryotes > Bacteria > Bacilli > Solibacillus)
Derived from the reference map by orthology, which does not show that the pathway is active here.
Class: Metabolism > Biosynthesis of other secondary metabolites

## Reactions
* D-Glucose 1-phosphate => dTDP-glucose. dTTP + D-Glucose 1-phosphate <=> Diphosphate + dTDP-glucose (R02328, EC 2.7.7.24). Catalysed by glucose-1-phosphate thymidylyltransferase: rfbA (CSE16_04935).
* dTDP-glucose => dTDP-4-oxo-6-deoxy-D-glucose. dTDP-glucose <=> dTDP-4-oxo-6-deoxy-D-glucose + H2O (R06513, EC 4.2.1.46). Catalysed by dTDP-glucose 4,6-dehydratase: rfbB (CSE16_04940).
